mannitol biosynthesis

Organism: Humulus lupulus
Source: HopCyc enzyme list, placed on PMN pathways by enzyme name (computationally predicted pathway/genome database)

Identifier: PWY-3881
Pathway class: Alditol Biosynthesis
Evidence in the reference record: computational

Summary (from the reference record of this pathway):
Mannitol, a six carbon polyol, is the most widely distributed sugar alcohol in nature and has been reported in more than 100 species of vascular plants. Mannitol is known as a 'compatible solute' because its accumulation does not interfere with normal metabolism. High compatible solute concentrations prevent loss of water or balance salt accumulation; however protection may also occur at concentrations too low for significant osmotic effects. It has been suggested that sugar alcohols, because of their water-like hydroxyl groups, may mimic the structure of water and maintain an artificial sphere of hydration around macromolecules. They have also been postulated as scavengers of activated oxygen species preventing peroxidation of lipids and resulting cell damage. In plants, mannitol comprises a significant portion of the soluble carbohydrates in many species. Mannitol synthesis occurs simultaneously with either sucrose synthesis or with raffinose saccharide synthesis. To date no plants have been found that only produce mannitol. Mannitol is a major photosynthetic product and form of transportable carbohydrate comprising 10 to 60% of the soluble carbohydrates. Additionally, mannitol-producing plants exhibit a high degree of salt tolerance. In higher plants, mannitol biosynthesis occurs via the isomerization of fructose-6-phosphate to mannose-6-phosphate which is in turn converted to mannitol-1-phosphate by the NADPH-dependent mannose-6-phosphate reductase, M6PR. The final step of conversion of mannitol-1-phosphate to mannitol is irreversible. Interestingly, transgenic Arabidopsis plants overexpressing Apium graveolens M6PR were shown to produce mannitol but also a mannitol-derivative: 1-O-β-D-glucopyranosyl-D-mannitol (GPM), one of two constituents of the industrial sweetener isomalt. Incidentally, these transgenic plants were also shown to have increased salt-tolerance without any observed phenotypical defects.

Steps:
1. β-D-fructofuranose 6-phosphate <=> D-mannopyranose 6-phosphate (EC 5.3.1.8; MANNPISOM-RXN)
   enzyme: mannose-6-phosphate isomerase, encoded by 001089F.G2
2. D-mannopyranose 6-phosphate + NADPH + H+ => NADP+ + D-mannitol 1-phosphate (EC 1.1.1.224; MANNOSE-6-PHOSPHATE-6-REDUCTASE-RXN)
   enzyme: mannose 6-phosphate reductase, encoded by 007079F.G4
3. H2O + D-mannitol 1-phosphate => phosphate + D-mannitol (EC 3.1.3.22; MANNITOL-1-PHOSPHATASE-RXN)
   no enzyme is linked to this step in the database

Genes (2): 001089F.G2, 007079F.G4
